Galactose metabolism - Aspergillus oryzae
KEGG pathway aor00052
Organism: Aspergillus oryzae (Eukaryotes > Fungi > Ascomycetes > Eurotiomycetes)
Projected from a reference pathway through KEGG orthologs, so not all of it need apply to this organism.
Class: Metabolism > Carbohydrate metabolism

## Galactose degradation, Leloir pathway, galactose => alpha-D-glucose-1P (module M00632, complete in this genome)
1. D-Galactose <=> alpha-D-Galactose (R10619, EC 5.1.3.3). Catalysed by aldose 1-epimerase: unnamed protein product (AO090012000809), unnamed protein product (AO090020000042).
2. alpha-D-Galactose => alpha-D-Galactose 1-phosphate. ATP + alpha-D-Galactose <=> ADP + alpha-D-Galactose 1-phosphate (R01092, EC 2.7.1.6). Catalysed by galactokinase: unnamed protein product (AO090003000570).
3. alpha-D-Galactose 1-phosphate + UDP-glucose <=> UDP-alpha-D-galactose + D-Glucose 1-phosphate. UDP-glucose + alpha-D-Galactose 1-phosphate <=> D-Glucose 1-phosphate + UDP-alpha-D-galactose (R00955, EC 2.7.7.12). Catalysed by UDPglucose--hexose-1-phosphate uridylyltransferase: unnamed protein product (AO090026000490).
4. UDP-alpha-D-galactose <=> UDP-glucose. UDP-glucose <=> UDP-alpha-D-galactose (R00291, EC 5.1.3.2). Catalysed by UDP-glucose 4-epimerase: unnamed protein product (AO090005001490), unnamed protein product (AO090010000463).

## Further reactions
- UDP-alpha-D-galactose <=> UDP-alpha-D-galactofuranose (R00505, EC 5.4.99.9). Catalysed by UDP-galactopyranose mutase: unnamed protein product (AO090012000855).
- D-Galactonate => 2-Dehydro-3-deoxy-D-galactonate. D-Galactonate <=> 2-Dehydro-3-deoxy-D-galactonate + H2O (R03033, EC 4.2.1.6). Catalysed by galactonate dehydratase: unnamed protein product (AO090001000258), unnamed protein product (AO090003000276).
- D-Tagatose 6-phosphate <=> D-Tagatose 1,6-bisphosphate. D-Tagatose 6-phosphate + ATP <=> D-Tagatose 1,6-bisphosphate + ADP (R03236, EC 2.7.1.11). Catalysed by 6-phosphofructokinase 1: unnamed protein product (AO090003001390), unnamed protein product (AO090010000444).
- D-Tagatose 6-phosphate <=> D-Tagatose 1,6-bisphosphate. CTP + D-Tagatose 6-phosphate <=> CDP + D-Tagatose 1,6-bisphosphate (R03237, EC 2.7.1.11). Catalysed by 6-phosphofructokinase 1: unnamed protein product.
- D-Tagatose 6-phosphate <=> D-Tagatose 1,6-bisphosphate. UTP + D-Tagatose 6-phosphate <=> UDP + D-Tagatose 1,6-bisphosphate (R03238, EC 2.7.1.11). Catalysed by 6-phosphofructokinase 1: unnamed protein product.
- D-Tagatose 6-phosphate <=> D-Tagatose 1,6-bisphosphate. ITP + D-Tagatose 6-phosphate <=> IDP + D-Tagatose 1,6-bisphosphate (R03239, EC 2.7.1.11). Catalysed by 6-phosphofructokinase 1: unnamed protein product.
- D-Galactose => D-Galactonate. D-Galactose + Oxygen + H2O <=> D-Galactonate + Hydrogen peroxide (R01098, EC 1.1.3.9). Catalysed by galactose oxidase: unnamed protein product (AO090011000020), unnamed protein product (AO090308000021).
- Lactose => alpha-D-Glucose + D-Galactose. Lactose + H2O <=> alpha-D-Glucose + D-Galactose (R01678, EC 3.2.1.23). Catalysed by beta-galactosidase: unnamed protein product (AO090012000389).
- alpha-D-Glucose <=> alpha-D-Glucose 6-phosphate. ATP + alpha-D-Glucose <=> ADP + alpha-D-Glucose 6-phosphate (R01786, EC 2.7.1.1). Catalysed by hexokinase: unnamed protein product (AO090001000710), unnamed protein product (AO090005000003), unnamed protein product (AO090005000083), unnamed protein product (AO090120000109).
- Galactan => D-Galactose. Galactan + H2O <=> D-Galactose + Galactan (R01105, EC 3.2.1.23). Catalysed by beta-galactosidase: unnamed protein product.
- alpha-D-Galactosyl-(1->3)-1D-myo-inositol <=> D-Galactose + myo-Inositol. alpha-D-Galactosyl-(1->3)-1D-myo-inositol + H2O <=> myo-Inositol + D-Galactose (R01194, EC 3.2.1.22). Catalysed by alpha-galactosidase: unnamed protein product (AO090003001305), unnamed protein product (AO090005000217), unnamed protein product (AO090010000684), unnamed protein product (AO090011000063), unnamed protein product (AO090023000151).
- Raffinose => Sucrose. Raffinose + H2O <=> D-Galactose + Sucrose (R01103, EC 3.2.1.22). Catalysed by alpha-galactosidase: unnamed protein product.
- Sucrose => D-Glucose + D-Fructose. Sucrose + H2O <=> D-Fructose + D-Glucose (R00801, EC 3.2.1.10, 3.2.1.20, 3.2.1.26). Catalysed by oligo-1,6-glucosidase: unnamed protein product (AO090038000234), unnamed protein product (AO090103000129); alpha-glucosidase: unnamed protein product (AO090003001209), unnamed protein product (AO090005001084), unnamed protein product (AO090020000176), unnamed protein product (AO090038000471); beta-fructofuranosidase: unnamed protein product (AO090020000640), unnamed protein product (AO090701000038), unnamed protein product (AO090701000400).
- Raffinose => Melibiose. Raffinose + H2O <=> Melibiose + D-Fructose (R02410, EC 3.2.1.26). Catalysed by beta-fructofuranosidase: unnamed protein product.
- Melibiose => D-Galactose + D-Glucose. Melibiose + H2O <=> D-Galactose + D-Glucose (R01101, EC 3.2.1.22). Catalysed by alpha-galactosidase: unnamed protein product.
- Stachyose => D-Galactose + Raffinose. Stachyose + H2O <=> Raffinose + D-Galactose (R03634, EC 3.2.1.22). Catalysed by alpha-galactosidase: unnamed protein product.
- Stachyose => D-Gal alpha 1->6D-Gal alpha 1->6D-Glucose. Stachyose + H2O <=> D-Gal alpha 1->6D-Gal alpha 1->6D-Glucose + D-Fructose (R03635, EC 3.2.1.26). Catalysed by beta-fructofuranosidase: unnamed protein product.
- D-Gal alpha 1->6D-Gal alpha 1->6D-Glucose => Melibiose + D-Galactose. D-Gal alpha 1->6D-Gal alpha 1->6D-Glucose + H2O <=> D-Galactose + Melibiose (R05549, EC 3.2.1.22). Catalysed by alpha-galactosidase: unnamed protein product.
- D-Glucose 1-phosphate <=> UDP-glucose. UTP + D-Glucose 1-phosphate <=> Diphosphate + UDP-glucose (R00289, EC 2.7.7.9). Catalysed by UTP--glucose-1-phosphate uridylyltransferase: unnamed protein product (AO090038000558).
- D-Glucose 1-phosphate <=> alpha-D-Glucose 6-phosphate (R00959, EC 5.4.2.2). Catalysed by phosphoglucomutase: unnamed protein product (AO090003000746), unnamed protein product (AO090011000487).
- 3-beta-D-Galactosyl-sn-glycerol <=> Glycerol + D-Galactose. 3-beta-D-Galactosyl-sn-glycerol + H2O <=> D-Galactose + Glycerol (R01104, EC 3.2.1.22). Catalysed by alpha-galactosidase: unnamed protein product.
- Epimelibiose <=> D-Mannose + D-Galactose. Epimelibiose + H2O <=> D-Mannose + D-Galactose (R01329, EC 3.2.1.22). Catalysed by alpha-galactosidase: unnamed protein product.
- Melibiitol <=> D-Sorbitol + D-Galactose. Melibiitol + H2O <=> D-Sorbitol + D-Galactose (R02926, EC 3.2.1.22). Catalysed by alpha-galactosidase: unnamed protein product.

## Compounds on the reference map, across all species
UDP-glucose; D-Glucose; UDP-alpha-D-galactose; D-Fructose 6-phosphate; Sucrose; D-Fructose; D-Glucose 1-phosphate; Glycerone phosphate; Glycerol; D-Glyceraldehyde 3-phosphate; D-Galactose; myo-Inositol; D-Mannose; Lactose; alpha-D-Glucose; alpha-D-Galactose 1-phosphate; Raffinose; D-Glyceraldehyde; alpha-D-Glucose 6-phosphate; D-Sorbitol; D-Tagatose; D-Galactonate; alpha-D-Galactose; D-Tagatose 6-phosphate; D-Galactose 6-phosphate; N-Acetyl-D-galactosamine; 2-Dehydro-3-deoxy-D-galactonate; alpha-D-Galactosyl-(1->3)-1D-myo-inositol; 2-Dehydro-3-deoxy-6-phospho-D-galactonate; Stachyose; Galactitol; D-Galactosamine; D-Galactono-1,5-lactone; D-Galactono-1,4-lactone; UDP-alpha-D-galactofuranose; D-Tagatose 1,6-bisphosphate; Lactose 6'-phosphate; Melibiitol; Epimelibiose; 3-beta-D-Galactosyl-sn-glycerol; Melibiose; D-Gal alpha 1->6D-Gal alpha 1->6D-Glucose; Galactan; Galactitol 1-phosphate; N-Acetyl-D-galactosamine 6-phosphate; D-Galactosamine 6-phosphate

## Modules complete in this genome
- Galactose degradation, Leloir pathway, galactose => alpha-D-glucose-1P (M00632)
- UDP-Gal biosynthesis, Gal => UDP-Gal (M00554)
- UDP-Galf biosynthesis, UDP-Glc => UDP-Galf (M01004)

## Related pathways
- Glycolysis / Gluconeogenesis; Pentose phosphate pathway; Pentose and glucuronate interconversions; Fructose and mannose metabolism; Amino sugar and nucleotide sugar metabolism
